A KEGG organism pathway
Organism: Neopusillimonas aestuarii (Prokaryotes > Bacteria > Betaproteobacteria > Neopusillimonas)
Derived from the reference map by orthology, which does not show that the pathway is active here.
Only part of this genome's gene assignments is listed here.

[Reactions]
  L-Tyrosine => L-Tyrosyl-tRNA(Tyr). ATP + L-Tyrosine + tRNA(Tyr) <=> AMP + Diphosphate + L-Tyrosyl-tRNA(Tyr) (R02918, EC 6.1.1.1). Catalysed by tyrosyl-tRNA synthetase: G9Q38_06155.
  L-Alanine => L-Alanyl-tRNA. ATP + L-Alanine + tRNA(Ala) <=> AMP + Diphosphate + L-Alanyl-tRNA (R03038, EC 6.1.1.7). Catalysed by alanyl-tRNA synthetase: alaS (G9Q38_12285).
  L-Arginine => L-Arginyl-tRNA(Arg). ATP + L-Arginine + tRNA(Arg) <=> AMP + Diphosphate + L-Arginyl-tRNA(Arg) (R03646, EC 6.1.1.19). Catalysed by arginyl-tRNA synthetase: G9Q38_02810.
  L-Asparaginyl-tRNA(Asn) => L-Aspartyl-tRNA(Asn). L-Asparaginyl-tRNA(Asn) + L-Glutamate + Orthophosphate + ADP <=> L-Aspartyl-tRNA(Asn) + L-Glutamine + ATP + H2O (R04212, EC 6.3.5.6). Catalysed by aspartyl-tRNA(Asn)/glutamyl-tRNA(Gln) amidotransferase subunit A: G9Q38_00015, G9Q38_04465, G9Q38_04470, gatA (G9Q38_15095); aspartyl-tRNA(Asn)/glutamyl-tRNA(Gln) amidotransferase subunit B: gatB (G9Q38_15100); aspartyl-tRNA(Asn)/glutamyl-tRNA(Gln) amidotransferase subunit C: gatC (G9Q38_15090).
  L-Cysteine => L-Cysteinyl-tRNA(Cys). ATP + L-Cysteine + tRNA(Cys) <=> AMP + Diphosphate + L-Cysteinyl-tRNA(Cys) (R03650, EC 6.1.1.16). Catalysed by cysteinyl-tRNA synthetase: G9Q38_13285.
  L-Glutamine => Glutaminyl-tRNA. ATP + L-Glutamine + tRNA(Gln) <=> AMP + Diphosphate + Glutaminyl-tRNA (R03652, EC 6.1.1.18). Catalysed by glutaminyl-tRNA synthetase: G9Q38_06880.
  Glutaminyl-tRNA => L-Glutamyl-tRNA(Gln). Glutaminyl-tRNA + L-Glutamate + Orthophosphate + ADP <=> L-Glutamyl-tRNA(Gln) + L-Glutamine + ATP + H2O (R03905, EC 6.3.5.7). Catalysed by aspartyl-tRNA(Asn)/glutamyl-tRNA(Gln) amidotransferase subunit A: G9Q38_00015, G9Q38_04465, G9Q38_04470, gatA; aspartyl-tRNA(Asn)/glutamyl-tRNA(Gln) amidotransferase subunit B: gatB; aspartyl-tRNA(Asn)/glutamyl-tRNA(Gln) amidotransferase subunit C: gatC.
  Glycine => Glycyl-tRNA(Gly). ATP + Glycine + tRNA(Gly) <=> AMP + Diphosphate + Glycyl-tRNA(Gly) (R03654, EC 6.1.1.14). Catalysed by glycyl-tRNA synthetase alpha chain: glyQ (G9Q38_13800); glycyl-tRNA synthetase beta chain: G9Q38_13805.
  L-Histidine => L-Histidyl-tRNA(His). ATP + L-Histidine + tRNA(His) <=> AMP + Diphosphate + L-Histidyl-tRNA(His) (R03655, EC 6.1.1.21). Catalysed by histidyl-tRNA synthetase: hisS (G9Q38_12235).
  L-Isoleucine => L-Isoleucyl-tRNA(Ile). ATP + L-Isoleucine + tRNA(Ile) <=> AMP + Diphosphate + L-Isoleucyl-tRNA(Ile) (R03656, EC 6.1.1.5). Catalysed by isoleucyl-tRNA synthetase: ileS (G9Q38_09805).
  L-Leucine => L-Leucyl-tRNA. ATP + L-Leucine + tRNA(Leu) <=> AMP + Diphosphate + L-Leucyl-tRNA (R03657, EC 6.1.1.4). Catalysed by leucyl-tRNA synthetase: G9Q38_08275.
  L-Lysine => L-Lysyl-tRNA. ATP + L-Lysine + tRNA(Lys) <=> AMP + Diphosphate + L-Lysyl-tRNA (R03658, EC 6.1.1.6). Catalysed by lysyl-tRNA synthetase, class II: lysS (G9Q38_10035).
  L-Methionine => L-Methionyl-tRNA. ATP + L-Methionine + tRNA(Met) <=> AMP + Diphosphate + L-Methionyl-tRNA (R03659, EC 6.1.1.10). Catalysed by methionyl-tRNA synthetase: metG (G9Q38_14605).
  L-Methionyl-tRNA + 10-Formyltetrahydrofolate <=> Tetrahydrofolate + N-Formylmethionyl-tRNA (R03940, EC 2.1.2.9). Catalysed by methionyl-tRNA formyltransferase: G9Q38_05385.
  L-Phenylalanine => L-Phenylalanyl-tRNA(Phe). ATP + L-Phenylalanine + tRNA(Phe) <=> AMP + Diphosphate + L-Phenylalanyl-tRNA(Phe) (R03660, EC 6.1.1.20). Catalysed by phenylalanyl-tRNA synthetase alpha chain: pheS (G9Q38_10350); phenylalanyl-tRNA synthetase beta chain: G9Q38_10355.
  L-Proline => L-Prolyl-tRNA(Pro). ATP + L-Proline + tRNA(Pro) <=> AMP + Diphosphate + L-Prolyl-tRNA(Pro) (R03661, EC 6.1.1.15). Catalysed by prolyl-tRNA synthetase: G9Q38_14085.
  L-Serine => L-Seryl-tRNA(Ser). ATP + L-Serine + tRNA(Ser) <=> AMP + Diphosphate + L-Seryl-tRNA(Ser) (R03662, EC 6.1.1.11). Catalysed by seryl-tRNA synthetase: serS (G9Q38_07515).
  L-Threonine => L-Threonyl-tRNA(Thr). ATP + L-Threonine + tRNA(Thr) <=> AMP + Diphosphate + L-Threonyl-tRNA(Thr) (R03663, EC 6.1.1.3). Catalysed by threonyl-tRNA synthetase: thrS (G9Q38_10280).
  L-Tryptophan => L-Tryptophanyl-tRNA(Trp). ATP + L-Tryptophan + tRNA(Trp) <=> AMP + Diphosphate + L-Tryptophanyl-tRNA(Trp) (R03664, EC 6.1.1.2). Catalysed by tryptophanyl-tRNA synthetase: G9Q38_12940.
  L-Valine => L-Valyl-tRNA(Val). ATP + L-Valine + tRNA(Val) <=> AMP + Diphosphate + L-Valyl-tRNA(Val) (R03665, EC 6.1.1.9). Catalysed by valyl-tRNA synthetase: G9Q38_12260.
  L-Aspartate => L-Aspartyl-tRNA(Asp). tRNA(Asp) + L-Aspartate + ATP <=> L-Aspartyl-tRNA(Asp) + Diphosphate + AMP (R05577, EC 6.1.1.12). Catalysed by aspartyl-tRNA synthetase: aspS (G9Q38_04545).
  L-Glutamate => L-Glutamyl-tRNA(Glu). tRNA(Glu) + L-Glutamate + ATP <=> L-Glutamyl-tRNA(Glu) + Diphosphate + AMP (R05578, EC 6.1.1.17). Catalysed by glutamyl-tRNA synthetase: G9Q38_06090.
  L-Serine => L-Seryl-tRNA(Sec). ATP + L-Serine + tRNA(Sec) <=> AMP + Diphosphate + L-Seryl-tRNA(Sec) (R08218, EC 6.1.1.11). Catalysed by seryl-tRNA synthetase: serS.

[Other genes on the map]
  G9Q38_07325: tRNA-Cys [K14222]
  G9Q38_06540: tRNA-Glu [K14224]

The pathway described above: Aminoacyl-tRNA biosynthesis - Neopusillimonas aestuarii
KEGG pathway pud00970
Class: Genetic Information Processing > Translation
